Peinf101Scf00736g13003 targets (part 1 of 4)
Petunia inflata, PlantRegMap

Method: promoter scan with the factor's binding motif, no further support

Genes with the motif in their promoter (3884):
Peinf101Scf01784g02023, Peinf101Scf01997g03006, Peinf101Scf00974g16007, Peinf101Scf00564g08008, Peinf101Scf00805g03005, Peinf101Scf01057g00007, Peinf101Scf00160g08006, Peinf101Scf00728g05033, Peinf101Scf01016g05002, Peinf101Scf00142g03010, Peinf101Scf00336g22018, Peinf101Scf03793g00011, Peinf101Scf00738g00020, Peinf101Scf01145g02005, Peinf101Scf00776g00030, Peinf101Scf02184g00012, Peinf101Scf01077g17027, Peinf101Scf00140g07006, Peinf101Scf01226g01045, Peinf101Scf04997g00003, Peinf101Scf00146g12029, Peinf101Scf01186g06016, Peinf101Scf00969g06020, Peinf101Scf03546g00024, Peinf101Scf01662g02015,
Peinf101Scf01200g09019, Peinf101Scf02809g00011, Peinf101Scf00317g05031, Peinf101Scf00500g14002, Peinf101Scf00437g14004, Peinf101Scf05577g00056, Peinf101Scf00500g08030, Peinf101Scf00145g21009, Peinf101Scf01822g01022, Peinf101Scf00184g02021, Peinf101Scf00634g04013, Peinf101Scf00650g29071, Peinf101Scf00321g00019, Peinf101Scf00639g01016, Peinf101Scf00295g06014, Peinf101Scf01794g01009, Peinf101Scf00223g01011, Peinf101Scf00244g08012, Peinf101Scf00961g11013, Peinf101Scf00254g02004, Peinf101Scf00500g18005, Peinf101Scf00384g03008, Peinf101Scf03531g00034, Peinf101Scf00813g00006, Peinf101Scf02279g04044,
Peinf101Scf00166g11012, Peinf101Scf01044g05025, Peinf101Scf02318g11065, Peinf101Scf00753g11014, Peinf101Scf00067g04010, Peinf101Scf01177g05010, Peinf101Scf00172g05009, Peinf101Scf01614g01041, Peinf101Scf03978g00009, Peinf101Scf01362t00001, Peinf101Scf00347g13003, Peinf101Scf01119g00016, Peinf101Scf01533g01034, Peinf101Scf00434g07022, Peinf101Scf01453g00004, Peinf101Scf00661g04052, Peinf101Scf02197g00004, Peinf101Scf01202g04009, Peinf101Scf00248g00007, Peinf101Scf00091g16013, Peinf101Scf01427g02028, Peinf101Scf00029g19014, Peinf101Scf03029g00018, Peinf101Scf00468g02031, Peinf101Scf01192g02056,
Peinf101Scf01591g00001, Peinf101Scf00428g01010, Peinf101Scf02073g02015, Peinf101Scf00441g08052, Peinf101Scf00486g02014, Peinf101Scf00823g06012, Peinf101Scf07230g00002, Peinf101Scf00464g02008, Peinf101Scf07196g00004, Peinf101Scf00559g06004, Peinf101Scf00085g20004, Peinf101Scf01164g03020, Peinf101Scf01349g01010, Peinf101Scf03438g00046, Peinf101Scf01671g00001, Peinf101Scf00650g13037, Peinf101Scf00793g11018, Peinf101Scf00025g00021, Peinf101Scf00087g08013, Peinf101Scf00345g05019, Peinf101Scf00030g04018, Peinf101Scf00409g00007, Peinf101Scf00792g03011, Peinf101Scf00415g15018, Peinf101Scf00887g04016,
Peinf101Ctg13802593g00003, Peinf101Scf00175g07004, Peinf101Scf00427g10012, Peinf101Scf00969g05020, Peinf101Scf00070g08014, Peinf101Scf00421g22017, Peinf101Scf02015g00005, Peinf101Scf00421g20017, Peinf101Scf01036g01031, Peinf101Scf00342g04004, Peinf101Scf00055g10012, Peinf101Scf01009g02016, Peinf101Scf00382g16019, Peinf101Scf01034g03013, Peinf101Scf01701g04004, Peinf101Scf03041g00005, Peinf101Scf00689g01001, Peinf101Scf00808g00049, Peinf101Scf02770g01014, Peinf101Scf02227t00002, Peinf101Scf00042g04013, Peinf101Scf07115g00018, Peinf101Scf00957g02023, Peinf101Scf01961g00032, Peinf101Scf00816g01008,
Peinf101Scf00160g14002, Peinf101Scf00782g18028, Peinf101Scf00173g01007, Peinf101Scf00173g03013, Peinf101Scf00714g02002, Peinf101Scf00443g19001, Peinf101Scf00916g00012, Peinf101Scf00442g02028, Peinf101Scf00310g07018, Peinf101Scf00090g01026, Peinf101Scf00464g02010, Peinf101Scf01261g01007, Peinf101Scf00046g00010, Peinf101Scf03921g00011, Peinf101Scf00984g05006, Peinf101Scf00137g04005, Peinf101Scf00995g12001, Peinf101Scf00019g04022, Peinf101Scf12536t00001, Peinf101Scf00930g04007, Peinf101Scf00661g05050, Peinf101Scf00456g14004, Peinf101Scf00146g08013, Peinf101Scf00465g01007, Peinf101Scf02545g01025,
Peinf101Scf00413g13044, Peinf101Scf01632g01002, Peinf101Scf00200g15017, Peinf101Scf01119g06011, Peinf101Scf01416g02002, Peinf101Scf05010g00022, Peinf101Scf01786g09049, Peinf101Scf01106g00015, Peinf101Scf02382t03002, Peinf101Scf00192g04005, Peinf101Scf03538g01021, Peinf101Scf19331g00003, Peinf101Scf01633g11008, Peinf101Scf00889g00022, Peinf101Scf00774g07010, Peinf101Scf09809g00008, Peinf101Scf00525g00003, Peinf101Scf00889g16031, Peinf101Scf00173g03004, Peinf101Scf01502g04020, Peinf101Scf00477g07016, Peinf101Scf17730g00001, Peinf101Scf03855g00029, Peinf101Scf00731g01030, Peinf101Scf01642g01024,
Peinf101Scf00562g01002, Peinf101Scf04519g00004, Peinf101Scf00657g04008, Peinf101Scf04403g01016, Peinf101Scf00007g07016, Peinf101Scf00197g23012, Peinf101Scf00451g04010, Peinf101Scf00590g10019, Peinf101Scf00969g06023, Peinf101Scf00223g04018, Peinf101Ctg13528958g00002, Peinf101Scf00301g04021, Peinf101Scf00347g10005, Peinf101Scf00506g08024, Peinf101Scf00237g06006, Peinf101Scf02395g01018, Peinf101Scf05374g00003, Peinf101Ctg13767784g00003, Peinf101Scf01317g11021, Peinf101Scf01007g04011, Peinf101Scf01178g07010, Peinf101Scf09171g00008, Peinf101Scf01741g00011, Peinf101Scf00871g07018, Peinf101Scf00332g00017,
Peinf101Scf00056g18027, Peinf101Scf00062g03018, Peinf101Scf00347g01013, Peinf101Scf03482g00017, Peinf101Scf01161g03028, Peinf101Scf14597g00003, Peinf101Scf02513g00003, Peinf101Scf01997g03030, Peinf101Scf00095g06008, Peinf101Scf00236g05001, Peinf101Scf05096g00030, Peinf101Scf00244g05009, Peinf101Scf01556g06025, Peinf101Scf01648g06021, Peinf101Scf00679g01022, Peinf101Scf00578g04017, Peinf101Scf00735g04009, Peinf101Scf00562g08005, Peinf101Scf00339g03032, Peinf101Scf00558t01001, Peinf101Scf01775g03001, Peinf101Scf00439g01016, Peinf101Scf00001g13002, Peinf101Scf01822g03017, Peinf101Scf00809g06019,
Peinf101Scf00035g11009, Peinf101Scf00084t04002, Peinf101Scf00793g14034, Peinf101Scf00571g14013, Peinf101Scf00944g01023, Peinf101Scf00962g14024, Peinf101Scf00713g08006, Peinf101Scf00267g08014, Peinf101Scf00680g07017, Peinf101Scf02030g08043, Peinf101Scf01822g02005, Peinf101Scf03744g00035, Peinf101Scf00480g05010, Peinf101Scf00978g02013, Peinf101Scf01008g03024, Peinf101Scf00756g01021, Peinf101Scf00101g05055, Peinf101Scf00001t28001, Peinf101Scf02217g00037, Peinf101Scf01099g06017, Peinf101Scf00364g12006, Peinf101Scf00594g20004, Peinf101Scf00898g02028, Peinf101Scf01794g14005, Peinf101Scf04840g00001,
Peinf101Scf00232g05016, Peinf101Scf00639g04003, Peinf101Scf03187g02032, Peinf101Scf00336t03002, Peinf101Scf07361g00007, Peinf101Scf00641g01034, Peinf101Scf00176g06005, Peinf101Scf00232g09036, Peinf101Scf01326t07003, Peinf101Scf00363g07035, Peinf101Scf00405g16016, Peinf101Scf00665t02004, Peinf101Scf02263g02014, Peinf101Scf00120g15004, Peinf101Scf03074g00065, Peinf101Scf00029g02023, Peinf101Scf00151g15031, Peinf101Scf01626g01003, Peinf101Scf00058g02018, Peinf101Scf02339g09002, Peinf101Scf07173g00008, Peinf101Scf01317g10002, Peinf101Scf01080g00021, Peinf101Scf01817g00006, Peinf101Scf00082g01011,
Peinf101Scf01590g05015, Peinf101Scf00665g25050, Peinf101Scf01198g00028, Peinf101Ctg13770776g00003, Peinf101Scf01533g05078, Peinf101Scf00674t02001, Peinf101Scf01166g01006, Peinf101Scf04736g01012, Peinf101Scf00432g02001, Peinf101Scf00125t12002, Peinf101Scf05096g00029, Peinf101Scf00495g01009, Peinf101Scf00777g02031, Peinf101Scf01442g00016, Peinf101Scf00500g03036, Peinf101Scf01267g04036, Peinf101Scf01645t01001, Peinf101Scf00118g00003, Peinf101Scf13018g00005, Peinf101Scf01520g01024, Peinf101Scf00925g06015, Peinf101Scf03679t04001, Peinf101Scf00536g15028, Peinf101Scf03740t00007, Peinf101Scf00758g00009,
Peinf101Scf02798g01017, Peinf101Scf00580g04007, Peinf101Scf02197g00006, Peinf101Scf01142g09035, Peinf101Scf01175g00003, Peinf101Scf02757g00034, Peinf101Scf00902g00017, Peinf101Scf04120g00007, Peinf101Scf01063g11023, Peinf101Scf00736g18006, Peinf101Scf01767g01057, Peinf101Scf00660g05005, Peinf101Scf03848g00001, Peinf101Scf00395g02017, Peinf101Scf01844g09005, Peinf101Scf00782g17022, Peinf101Scf03864g00001, Peinf101Scf02850g00009, Peinf101Scf00094g01017, Peinf101Scf02859g00007, Peinf101Scf01093g12017, Peinf101Scf00734g12029, Peinf101Scf00276g07028, Peinf101Scf00256g00017, Peinf101Scf00265g01036,
Peinf101Scf00567t03001, Peinf101Scf00610g13013, Peinf101Scf01482g11033, Peinf101Scf04017g01077, Peinf101Scf00930g11010, Peinf101Scf01097g08023, Peinf101Scf02759g01007, Peinf101Scf00692g22025, Peinf101Scf00889g10035, Peinf101Scf00116g09010, Peinf101Scf02382g09061, Peinf101Scf00735g00009, Peinf101Scf02714g00027, Peinf101Scf01166g02023, Peinf101Scf01830g00015, Peinf101Scf01043g06013, Peinf101Scf01875g01008, Peinf101Scf00982g06021, Peinf101Scf00265g04017, Peinf101Scf01590g04003, Peinf101Scf00146g10004, Peinf101Scf00061g02023, Peinf101Scf01605g06012, Peinf101Scf02695g02052, Peinf101Ctg13500764g00001,
Peinf101Scf01482g03018, Peinf101Scf03546t00001, Peinf101Scf01234g10048, Peinf101Scf00038g15011, Peinf101Scf02672g00006, Peinf101Scf02774g01021, Peinf101Scf01734g06052, Peinf101Scf08813g00003, Peinf101Scf00244g06027, Peinf101Scf00214g06005, Peinf101Scf00979g02022, Peinf101Scf00187g00007, Peinf101Scf01077g16018, Peinf101Scf04913g00005, Peinf101Scf00176g00014, Peinf101Scf01262g02003, Peinf101Scf03546g00005, Peinf101Scf00466g00002, Peinf101Scf18795g00004, Peinf101Scf00594g02002, Peinf101Scf00618g07021, Peinf101Scf00962g19023, Peinf101Scf02701g01003, Peinf101Scf00347g07005, Peinf101Scf01175g07026,
Peinf101Scf02105g00007, Peinf101Scf02682g00042, Peinf101Scf05363g00069, Peinf101Scf00963g00009, Peinf101Scf00820g01029, Peinf101Scf01943g00004, Peinf101Scf01556g11056, Peinf101Scf00038g12009, Peinf101Scf00482g02024, Peinf101Scf00284g04028, Peinf101Scf06306g00015, Peinf101Scf01632g03027, Peinf101Scf08590g00012, Peinf101Scf01203g14010, Peinf101Scf07783g00003, Peinf101Scf03531g00032, Peinf101Scf04403g03068, Peinf101Scf01271g00013, Peinf101Scf00896g03004, Peinf101Scf03993g01022, Peinf101Scf00408g01021, Peinf101Scf00262g06046, Peinf101Scf01663g01024, Peinf101Scf01192g09066, Peinf101Scf00123g09009,
Peinf101Scf00476g08026, Peinf101Scf00081g00015, Peinf101Scf01186g02013, Peinf101Scf00197g29009, Peinf101Scf01734g06050, Peinf101Scf02216g00012, Peinf101Scf00009g25010, Peinf101Scf00916g00002, Peinf101Scf00125g02026, Peinf101Scf00674g02022, Peinf101Scf00035g16005, Peinf101Scf01468t05001, Peinf101Scf00145g19003, Peinf101Scf00276g03003, Peinf101Scf00594g22021, Peinf101Scf02339g04022, Peinf101Scf01139g00005, Peinf101Scf00575g05026, Peinf101Scf00295g05008, Peinf101Scf00459g03010, Peinf101Scf03455g00014, Peinf101Scf00298g00002, Peinf101Scf00540g08045, Peinf101Scf00191g44010, Peinf101Scf01234g01024,
Peinf101Scf01050g02015, Peinf101Scf00668g02011, Peinf101Scf01889g08037, Peinf101Scf00872g10023, Peinf101Scf00487g04024, Peinf101Scf00257g00001, Peinf101Scf01063g05008, Peinf101Scf03382g00006, Peinf101Scf00122g05024, Peinf101Scf01706g01020, Peinf101Scf00221g07020, Peinf101Scf01631g01028, Peinf101Scf00506g05012, Peinf101Scf00614g07034, Peinf101Scf00033g00013, Peinf101Scf00963g00011, Peinf101Scf02712g01016, Peinf101Scf01468g01020, Peinf101Scf01218g09015, Peinf101Scf00019g18023, Peinf101Scf00766g06019, Peinf101Scf00261g04014, Peinf101Scf00250g01023, Peinf101Scf00582g03022, Peinf101Scf08776g00017,
Peinf101Scf00590g18015, Peinf101Scf01035g02031, Peinf101Scf01271g06034, Peinf101Scf01402g05038, Peinf101Scf00506g19024, Peinf101Scf00471g14003, Peinf101Scf00650g22036, Peinf101Scf02808g00016, Peinf101Scf01380g04018, Peinf101Scf00120g14038, Peinf101Scf01432g02013, Peinf101Scf00487g05011, Peinf101Scf00321g02020, Peinf101Scf00614g02021, Peinf101Scf01182g01006, Peinf101Scf01732t06001, Peinf101Scf00275g02010, Peinf101Scf00458g02015, Peinf101Scf01142g10054, Peinf101Scf01590g02002, Peinf101Scf00736g04017, Peinf101Scf01556g08050, Peinf101Scf00694g07001, Peinf101Scf01969g02031, Peinf101Scf01705g00015,
Peinf101Scf00861g03019, Peinf101Scf00994g05007, Peinf101Scf00590g37005, Peinf101Scf00660g02018, Peinf101Scf01033g00010, Peinf101Scf10655g00008, Peinf101Scf00107g08016, Peinf101Scf00405g19025, Peinf101Scf03656g00028, Peinf101Scf02395g03057, Peinf101Scf01317g10013, Peinf101Scf00255g08034, Peinf101Scf02332g01016, Peinf101Scf03078g00021, Peinf101Scf01078g02015, Peinf101Scf00351g04014, Peinf101Ctg12569579g00001, Peinf101Scf00559g22029, Peinf101Scf02485g00005, Peinf101Scf00338g08016, Peinf101Scf01317g08004, Peinf101Scf04103g00060, Peinf101Scf00471g11024, Peinf101Scf02279g00011, Peinf101Scf00982g01010,
Peinf101Scf00421g24012, Peinf101Scf00261g14013, Peinf101Scf00957g01010, Peinf101Scf04758g00012, Peinf101Scf00688g11016, Peinf101Scf00261g02018, Peinf101Scf00461g06026, Peinf101Scf00459g03023, Peinf101Scf01208g01024, Peinf101Scf02786g00008, Peinf101Scf00901g04011, Peinf101Scf01559t00001, Peinf101Scf00067g08010, Peinf101Scf00778g09014, Peinf101Scf00780g00006, Peinf101Scf00032g22017, Peinf101Scf01878g01009, Peinf101Scf01320g04001, Peinf101Scf00300g01003, Peinf101Ctg13734651g00001, Peinf101Scf00594g14025, Peinf101Scf02819g00017, Peinf101Scf01166t06001, Peinf101Scf01021t07001, Peinf101Scf00018g02009,
Peinf101Scf00586g06011, Peinf101Scf00009t18002, Peinf101Scf00060g08016, Peinf101Scf00633g01033, Peinf101Scf00060g04011, Peinf101Scf01539g05029, Peinf101Scf00486t00001, Peinf101Scf00091g18013, Peinf101Scf00194g06012, Peinf101Scf00193g18012, Peinf101Scf00837g09005, Peinf101Scf00959g00002, Peinf101Scf01790g01007, Peinf101Scf00015g12006, Peinf101Scf01203g16009, Peinf101Scf00249g12010, Peinf101Scf00123g00009, Peinf101Scf00197g29031, Peinf101Scf02312g01054, Peinf101Scf01168g01014, Peinf101Scf00625g00004, Peinf101Scf01738g06007, Peinf101Scf00084g04015, Peinf101Scf01538t01001, Peinf101Scf00457g10009,
Peinf101Scf01734g04039, Peinf101Scf01844g07017, Peinf101Scf01436g00017, Peinf101Scf02326g01034, Peinf101Scf01016g01011, Peinf101Scf01468g08049, Peinf101Scf00011g01021, Peinf101Scf01822g07017, Peinf101Scf02774g01020, Peinf101Scf03265g00017, Peinf101Scf02665g00021, Peinf101Scf10936g00001, Peinf101Scf00456g03019, Peinf101Scf01648g01012, Peinf101Scf00567g02054, Peinf101Scf00004g01001, Peinf101Scf01278g08021, Peinf101Scf01326g02001, Peinf101Scf06747g00008, Peinf101Scf00931g05009, Peinf101Scf00571g23005, Peinf101Scf00039g23006, Peinf101Scf00962g18034, Peinf101Scf05101g00001, Peinf101Scf01200g09011,
Peinf101Scf00305g00005, Peinf101Scf00575g07035, Peinf101Scf00102g15006, Peinf101Scf00159g06013, Peinf101Scf00382g04006, Peinf101Ctg11726126t00001, Peinf101Scf00254g00011, Peinf101Scf00101g01006, Peinf101Scf00777g03022, Peinf101Ctg13029899t00001, Peinf101Scf00811g00047, Peinf101Scf00445g19019, Peinf101Scf00959g03008, Peinf101Scf00289g10011, Peinf101Scf00095g11038, Peinf101Scf01278g00005, Peinf101Scf00994g05022, Peinf101Scf03171g03003, Peinf101Scf01468g03040, Peinf101Scf00104g01005, Peinf101Scf08306g00019, Peinf101Scf04544g00008, Peinf101Scf00736g23017, Peinf101Scf00879g10017, Peinf101Scf01154g01010,
Peinf101Scf03351g00006, Peinf101Scf00286g02004, Peinf101Scf02292g02003, Peinf101Scf01294t02001, Peinf101Scf00746g04004, Peinf101Scf01336g03011, Peinf101Scf03898g00001, Peinf101Scf00476g15010, Peinf101Scf00022g04038, Peinf101Scf00461g10003, Peinf101Scf01248g01012, Peinf101Scf01815g02016, Peinf101Scf00736g17005, Peinf101Scf00077g00010, Peinf101Scf01120g03022, Peinf101Scf00085g05005, Peinf101Scf00001g19023, Peinf101Scf01174g08014, Peinf101Ctg13773686g00003, Peinf101Scf00251g23013, Peinf101Scf00823g05009, Peinf101Scf00606g10010, Peinf101Scf01889g09039, Peinf101Scf00675g07017, Peinf101Scf02360g01061,
Peinf101Scf00216g05027, Peinf101Scf00373g22015, Peinf101Scf07561g00011, Peinf101Scf00586g05025, Peinf101Scf00962g13030, Peinf101Scf00160g03004, Peinf101Scf00927g00018, Peinf101Scf00482g03041, Peinf101Scf00229g16011, Peinf101Scf00102g57001, Peinf101Scf03272g00004, Peinf101Scf02347g01004, Peinf101Scf00830g00009, Peinf101Scf00815g02001, Peinf101Scf00364g05013, Peinf101Scf00330g05005, Peinf101Scf00870g00005, Peinf101Scf01468g07026, Peinf101Scf00378g00001, Peinf101Scf01701g03019, Peinf101Scf00657g03027, Peinf101Scf00514g15003, Peinf101Scf00734g05020, Peinf101Scf00304g26009, Peinf101Scf00372g05018,
Peinf101Scf00670g08005, Peinf101Scf00928g02021, Peinf101Scf02877g01006, Peinf101Scf08797g00004, Peinf101Scf04356g00007, Peinf101Scf01099t03001, Peinf101Scf00600g08002, Peinf101Scf01077g15011, Peinf101Scf00441g04004, Peinf101Scf01065g01059, Peinf101Scf08959t00001, Peinf101Scf02974g01028, Peinf101Scf04907g00005, Peinf101Scf00650g21045, Peinf101Scf03268g00006, Peinf101Scf02246g02023, Peinf101Scf00337g03023, Peinf101Scf02318g09033, Peinf101Scf01164g04021, Peinf101Scf02040g00018, Peinf101Scf00009g18009, Peinf101Scf01077g08025, Peinf101Scf00169g13006, Peinf101Scf00714g04002, Peinf101Scf01596g01014,
Peinf101Scf00606g04025, Peinf101Scf01697g00006, Peinf101Scf00631g03017, Peinf101Scf00702g07016, Peinf101Scf00149g03021, Peinf101Scf03679g00024, Peinf101Scf04943g00013, Peinf101Scf01164g00026, Peinf101Scf01081g03018, Peinf101Scf00641g01033, Peinf101Scf02395g03044, Peinf101Scf03008g00004, Peinf101Scf00200g07006, Peinf101Scf00181g13007, Peinf101Scf01175g05036, Peinf101Scf00336g15001, Peinf101Scf01301g01017, Peinf101Scf00074g03009, Peinf101Scf13018g00004, Peinf101Scf02707g00032, Peinf101Scf00054g08013, Peinf101Scf00601g00009, Peinf101Scf05306g00012, Peinf101Scf03235g00001, Peinf101Scf01192g05051,
Peinf101Scf01559g01001, Peinf101Scf00239g14002, Peinf101Scf00091g08012, Peinf101Scf00300g04004, Peinf101Scf01170g00006, Peinf101Scf00035g39019, Peinf101Scf00010g04013, Peinf101Scf02008g00037, Peinf101Scf01226g00006, Peinf101Scf00231g03019, Peinf101Scf01659g00016, Peinf101Scf05424g00005, Peinf101Scf00444g00012, Peinf101Scf02360g01056, Peinf101Scf00782g01039, Peinf101Scf00249g03016, Peinf101Scf00577g05016, Peinf101Scf00224g05001, Peinf101Scf00339g05020, Peinf101Scf00850g03004, Peinf101Scf04155g01010, Peinf101Scf01844g01019, Peinf101Scf00229g14024, Peinf101Scf00792g06027, Peinf101Ctg13250706g00001,
Peinf101Scf00544g01022, Peinf101Scf00343g06011, Peinf101Scf01579g02011, Peinf101Scf00791g13044, Peinf101Scf02030g04010, Peinf101Scf00876t06001, Peinf101Scf01353g02049, Peinf101Ctg12958047g00001, Peinf101Scf00125g02031, Peinf101Scf00456g03018, Peinf101Scf01166g06035, Peinf101Scf06105g00002, Peinf101Scf05858g00011, Peinf101Scf02320g00006, Peinf101Scf00957g02027, Peinf101Scf00723g01015, Peinf101Scf00902g00018, Peinf101Scf00305g06007, Peinf101Scf00071g17001, Peinf101Scf03994g03026, Peinf101Scf00879g03016, Peinf101Scf00540g04026, Peinf101Scf01075g05008, Peinf101Scf00985g08002, Peinf101Ctg13419992g00002,
Peinf101Scf00251g06012, Peinf101Scf00039g00002, Peinf101Scf00146g07027, Peinf101Scf00355g03016, Peinf101Scf00015g07014, Peinf101Scf00038g01004, Peinf101Scf00032g13016, Peinf101Scf00478g02002, Peinf101Scf01380g05040, Peinf101Scf00058g03005, Peinf101Scf00197g20013, Peinf101Scf01228g00016, Peinf101Scf02638g00005, Peinf101Scf00049g05012, Peinf101Scf08861g00008, Peinf101Scf00317g05034, Peinf101Scf00445g22020, Peinf101Scf01035g06017, Peinf101Scf00796g03025, Peinf101Scf00600g01001, Peinf101Scf02395g00020, Peinf101Scf00774g07022, Peinf101Scf01320t01001, Peinf101Scf03005g07035, Peinf101Scf00084g09033,
Peinf101Ctg13446508g00001, Peinf101Scf00507g15010, Peinf101Scf00660g01018, Peinf101Scf00753g07024, Peinf101Scf00464g05013, Peinf101Scf05269g00007, Peinf101Scf00889g13019, Peinf101Ctg12565425t00001, Peinf101Scf00456g04003, Peinf101Scf00073g02033, Peinf101Scf01018g03012, Peinf101Scf14022g00005, Peinf101Scf00514g12015, Peinf101Scf04861g00004, Peinf101Scf01626g00002, Peinf101Scf02759g01003, Peinf101Scf01691g02001, Peinf101Scf00384g07036, Peinf101Scf00698g02023, Peinf101Scf00437g02027, Peinf101Scf02347g01023, Peinf101Scf00116g10016, Peinf101Scf06747g00005, Peinf101Scf00120g12023, Peinf101Scf00809g05033,
Peinf101Scf00734g01009, Peinf101Scf00126g03003, Peinf101Scf00131g00007, Peinf101Scf01329g04013, Peinf101Scf01267g05019, Peinf101Scf01468g00003, Peinf101Scf00167g05014, Peinf101Scf03876g00007, Peinf101Scf00426g06013, Peinf101Scf00674g04013, Peinf101Scf00156g13011, Peinf101Scf01145g06002, Peinf101Scf00791g07019, Peinf101Scf19794g00005, Peinf101Scf05888g00027, Peinf101Scf00504g13010, Peinf101Scf05046g00009, Peinf101Scf02985g01015, Peinf101Scf00295g07019, Peinf101Scf00714g03016, Peinf101Scf01271g04030, Peinf101Scf00443g05012, Peinf101Scf02042g00017, Peinf101Scf01139g04016, Peinf101Scf00754g02013,
Peinf101Scf00408g01020, Peinf101Scf02660g00003, Peinf101Scf02317g00039, Peinf101Scf01318g02011, Peinf101Scf01452g00011, Peinf101Scf01192g04040, Peinf101Scf01021g06012, Peinf101Scf00590g33007, Peinf101Scf01220g00012, Peinf101Scf00961g06026, Peinf101Scf01030g06011, Peinf101Scf01554g00007, Peinf101Scf00872g10030, Peinf101Scf00926g05010, Peinf101Scf01596g00013, Peinf101Scf06059g00006, Peinf101Scf01646g00006, Peinf101Scf02318g11062, Peinf101Scf00936g05012, Peinf101Scf00421g15004, Peinf101Scf00078g04018, Peinf101Scf01734g04041, Peinf101Scf01142g09040, Peinf101Scf00060g09020, Peinf101Scf00571g12005,
Peinf101Scf02194g00003, Peinf101Scf00661g02038, Peinf101Scf00197g17008, Peinf101Scf01415g00014, Peinf101Scf00128g00013, Peinf101Scf01186g01020, Peinf101Scf00571g01013, Peinf101Scf00142g08001, Peinf101Scf00445g15007, Peinf101Scf02920g00031, Peinf101Scf02008g01024, Peinf101Scf01380g01034, Peinf101Scf02215g00019, Peinf101Scf00735g10015, Peinf101Scf00244g09025, Peinf101Scf01688g02027, Peinf101Scf03794g00004, Peinf101Scf08652g00013, Peinf101Scf00857g02028, Peinf101Scf00823g02008, Peinf101Scf00472g01009, Peinf101Scf03078g00027, Peinf101Scf01218g02010, Peinf101Scf00567t04001, Peinf101Scf00107g03002,
Peinf101Scf00870g01016, Peinf101Scf00969g03024, Peinf101Scf01195g06016, Peinf101Scf00961g09026, Peinf101Scf00403t11001, Peinf101Scf00706g04003, Peinf101Scf03051g00013, Peinf101Scf09944g00004, Peinf101Scf00527g18001, Peinf101Scf00714g02016, Peinf101Scf00056g11021, Peinf101Scf00409g00013, Peinf101Scf00437g10021, Peinf101Scf02877g01053, Peinf101Scf02206g00012, Peinf101Scf03408g00003, Peinf101Scf01018g01008, Peinf101Scf11228g00001, Peinf101Scf00058g00011, Peinf101Scf04495g00014, Peinf101Scf16664g00006, Peinf101Scf02073g02006, Peinf101Scf00678g00003, Peinf101Scf01786g09067, Peinf101Scf01556g02006,
Peinf101Scf00506g20012, Peinf101Scf02242g01031, Peinf101Scf00393g04002, Peinf101Scf03531g00027, Peinf101Scf11821g00015, Peinf101Scf00633g04022, Peinf101Ctg13801653g00005, Peinf101Scf01055g02003, Peinf101Scf00674g07014, Peinf101Scf01709g01005, Peinf101Scf00963t00001, Peinf101Scf00145g18030, Peinf101Scf00898g02013, Peinf101Scf00310g06018, Peinf101Scf05033g00001, Peinf101Scf02929g00001, Peinf101Scf02920g00015, Peinf101Scf01175g07021, Peinf101Scf01794g14018, Peinf101Ctg13491478g00002, Peinf101Scf00969g03014, Peinf101Scf12437g00002, Peinf101Scf05059g00019, Peinf101Scf00872g08022, Peinf101Scf00269g05002,
Peinf101Scf03422g00026, Peinf101Scf03443g01029, Peinf101Scf00073g13024, Peinf101Scf03993g00022, Peinf101Scf00427g07011, Peinf101Scf01186g04041, Peinf101Scf06501g00013, Peinf101Scf00236g13031, Peinf101Scf00714g01009, Peinf101Scf00018g03024, Peinf101Scf01006g00011, Peinf101Scf00628g00022, Peinf101Scf00403g06014, Peinf101Scf01271g02030, Peinf101Scf00231g17020, Peinf101Scf00507g15013, Peinf101Scf00580g03011, Peinf101Scf00909g02001, Peinf101Scf01674g02025, Peinf101Scf12366g00002, Peinf101Scf00001g23027, Peinf101Scf00146g12032, Peinf101Scf00478g09010, Peinf101Scf00384g00012, Peinf101Scf03526g01024,
Peinf101Scf00078g06046, Peinf101Scf02360g01051, Peinf101Scf03005g01015, Peinf101Scf00778g11018, Peinf101Scf00168g16020, Peinf101Scf01574g05004, Peinf101Scf01414g01013, Peinf101Scf00384g00015, Peinf101Scf03472g00004, Peinf101Scf00267g06031, Peinf101Scf00194g06003, Peinf101Scf00168g16016, Peinf101Scf00439g07011, Peinf101Scf00959g00016, Peinf101Scf01099g04002, Peinf101Scf00714g06016, Peinf101Scf01556g11058, Peinf101Scf00382t05001, Peinf101Scf01201g04025, Peinf101Scf00514g02003, Peinf101Scf00902g00016, Peinf101Scf00567g02048, Peinf101Scf00920g02007, Peinf101Scf00032g15005, Peinf101Scf00156g15009
